Thiamine diphosphate biosynthesis in Sphingomonas oleivorans

Class: Cofactor biosynthesis. Proteins placed by automatic annotation (unreviewed entries).

Sub-pathway: thiamine phosphate from 4-amino-2-methyl-5-diphosphomethylpyrimidine and 4-methyl-5-(2-phosphoethyl)-thiazole
Step 1 of 1: thiamine phosphate synthase (EC 2.5.1.3). Genes: thiE (CLG96_09620, A0A2T5FYR0)
  2-[(2R,5Z)-2-carboxy-4-methylthiazol-5(2H)-ylidene]ethyl phosphate + 4-amino-2-methyl-5-(diphosphooxymethyl)pyrimidine + 2 H(+) = thiamine phosphate + CO2 + diphosphate [RHEA:47844]
  2-(2-carboxy-4-methylthiazol-5-yl)ethyl phosphate + 4-amino-2-methyl-5-(diphosphooxymethyl)pyrimidine + 2 H(+) = thiamine phosphate + CO2 + diphosphate [RHEA:47848]
  4-methyl-5-(2-phosphooxyethyl)-thiazole + 4-amino-2-methyl-5-(diphosphooxymethyl)pyrimidine + H(+) = thiamine phosphate + diphosphate [RHEA:22328]

Sub-pathway: thiamine diphosphate from thiamine phosphate
Step 1 of 1: thiamine-phosphate kinase (EC 2.7.4.16). Genes: thiL (CLG96_02745, A0A2T5G1Q1)
  thiamine phosphate + ATP = thiamine diphosphate + ADP [RHEA:15913]

Not placed at a step:
Member: phosphomethylpyrimidine synthase (EC 4.1.99.17). Genes: thiC (CLG96_04745, A0A2T5G2N3)
  5-amino-1-(5-phospho-beta-D-ribosyl)imidazole + S-adenosyl-L-methionine = 4-amino-2-methyl-5-(phosphooxymethyl)pyrimidine + CO + 5'-deoxyadenosine + formate + L-methionine + 3 H(+) [RHEA:24840]
Member: thiazole synthase (EC 2.8.1.10). Genes: thiS (CLG96_14365, A0A2T5FVB8)
  [ThiS sulfur-carrier protein]-C-terminal-Gly-aminoethanethioate + 2-iminoacetate + 1-deoxy-D-xylulose 5-phosphate = [ThiS sulfur-carrier protein]-C-terminal Gly-Gly + 2-[(2R,5Z)-2-carboxy-4-methylthiazol-5(2H)-ylidene]ethyl phosphate + 2 H2O + H(+) [RHEA:26297]
Other members. Genes: thiD (CLG96_11950, A0A2T5FWW7)
